Glycolysis in Pigmentiphaga kullae

Class: Carbohydrate degradation. Proteins placed by automatic annotation (unreviewed entries).

Sub-pathway: D-glyceraldehyde 3-phosphate and glycerone phosphate from D-glucose
Step 2 of 4: glucose-6-phosphate isomerase (EC 5.3.1.9). Genes: pgi (EV675_2025, A0A4Q7NLQ1)
  alpha-D-glucose 6-phosphate = beta-D-fructose 6-phosphate [RHEA:11816]
Step 4 of 4: fructose-bisphosphate aldolase (EC 4.1.2.13). Genes: EV675_4607 (A0A4V2F2F5)
  beta-D-fructose 1,6-bisphosphate = D-glyceraldehyde 3-phosphate + dihydroxyacetone phosphate [RHEA:14729]

Sub-pathway: D-glyceraldehyde 3-phosphate from glycerone phosphate
Step 1 of 1: triose-phosphate isomerase (EC 5.3.1.1). Genes: tpiA (EV675_4175, A0A4Q7NEW8)
  D-glyceraldehyde 3-phosphate = dihydroxyacetone phosphate [RHEA:18585]

Sub-pathway: pyruvate from D-glyceraldehyde 3-phosphate
Step 2 of 5: phosphoglycerate kinase (EC 2.7.2.3). Genes: pgk (EV675_4605, A0A4Q7N7E8)
  (2R)-3-phosphoglycerate + ATP = (2R)-3-phospho-glyceroyl phosphate + ADP [RHEA:14801]
Step 3 of 5: phosphoglycerate mutase (2,3-diphosphoglycerate-dependent) (EC 5.4.2.11); phosphoglycerate mutase (2,3-diphosphoglycerate-independent) (EC 5.4.2.12). Genes: gpmA (EV675_0379, A0A4Q7NHW9)
  (2R)-2-phosphoglycerate = (2R)-3-phosphoglycerate [RHEA:15901]
Step 4 of 5: phosphopyruvate hydratase (EC 4.2.1.11). Genes: eno (EV675_4124, A0A4Q7NES2)
  (2R)-2-phosphoglycerate = phosphoenolpyruvate + H2O [RHEA:10164]
Step 5 of 5: pyruvate kinase (EC 2.7.1.40). Genes: EV675_4606 (A0A4Q7N7L9)
  pyruvate + ATP = phosphoenolpyruvate + ADP + H(+) [RHEA:18157]
